Poly-(R)-3-hydroxybutanoate biosynthesis in Desulforhopalus singaporensis

Class: Biopolymer metabolism. Proteins placed by automatic annotation (unreviewed entries).

Other members. Genes: SAMN05660330_00113 (A0A1H0J1J5), SAMN05660330_00114 (A0A1H0J2R5)
